Butanoate metabolism - Streptomyces lunaelactis
KEGG pathway slk00650
Organism: Streptomyces lunaelactis (Prokaryotes > Bacteria > Actinomycetota > Streptomyces)
Derived from the reference map by orthology, which does not show that the pathway is active here.
Class: Metabolism > Carbohydrate metabolism

GABA (gamma-Aminobutyrate) shunt (module M00027, complete in this genome)
1. L-Glutamate => 4-Aminobutanoate. L-Glutamate <=> 4-Aminobutanoate + CO2 (R00261, EC 4.1.1.15). Catalysed by glutamate decarboxylase: SLUN_22350.
2. 4-Aminobutanoate <=> Succinate semialdehyde. 4-Aminobutanoate + 2-Oxoglutarate <=> Succinate semialdehyde + L-Glutamate (R01648, EC 2.6.1.19). Catalysed by 4-aminobutyrate aminotransferase: SLUN_32345; 4-aminobutyrate aminotransferase / (S)-3-amino-2-methylpropionate transaminase / 5-aminovalerate transaminase: gabT (SLUN_28770).
3. Succinate semialdehyde => Succinate. Succinate semialdehyde + NAD+ + H2O <=> Succinate + NADH + H+ (R00713, EC 1.2.1.16). Catalysed by succinate-semialdehyde dehydrogenase / glutarate-semialdehyde dehydrogenase: gabD2 (SLUN_24290), SLUN_30140. Alternatively: Succinate semialdehyde + NADP+ + H2O <=> Succinate + NADPH + H+ (R00714, EC 1.2.1.16, 1.2.1.79). Catalysed by succinate-semialdehyde dehydrogenase / glutarate-semialdehyde dehydrogenase: gabD2, SLUN_30140.

Ketone body biosynthesis, acetyl-CoA => acetoacetate/3-hydroxybutyrate/acetone (module M00088, partly present)
1. Acetyl-CoA <=> Acetoacetyl-CoA. 2 Acetyl-CoA <=> CoA + Acetoacetyl-CoA (R00238, EC 2.3.1.9). Catalysed by acetyl-CoA C-acetyltransferase: SLUN_03025, SLUN_15890, SLUN_27255, SLUN_33970.
2. Acetoacetyl-CoA + Acetyl-CoA => (S)-3-Hydroxy-3-methylglutaryl-CoA. Reaction R01978. No gene is listed for this step.
3. (S)-3-Hydroxy-3-methylglutaryl-CoA => Acetoacetate + Acetyl-CoA. (S)-3-Hydroxy-3-methylglutaryl-CoA <=> Acetyl-CoA + Acetoacetate (R01360, EC 4.1.3.4). Catalysed by hydroxymethylglutaryl-CoA lyase: SLUN_14230.
4. Acetoacetate <=> (R)-3-Hydroxybutanoate. (R)-3-Hydroxybutanoate + NAD+ <=> Acetoacetate + NADH + H+ (R01361, EC 1.1.1.30). Catalysed by 3-hydroxybutyrate dehydrogenase: SLUN_04910.
5. From the product of step 3: Acetoacetate => Acetone. Reaction R01366. No gene is listed for this step.

Further reactions
  Acetoacetate => Acetoacetyl-CoA. ATP + Acetoacetate + CoA <=> AMP + Diphosphate + Acetoacetyl-CoA (R01357, EC 6.2.1.16). Catalysed by acetoacetyl-CoA synthetase: SLUN_06150.
  Propan-2-ol <=> Acetone. Propan-2-ol + NAD+ <=> Acetone + NADH + H+ (R10703, EC 1.1.1.-). Catalysed by NAD+-dependent secondary alcohol dehydrogenase Adh1: SLUN_29990.
  Succinate <=> Fumarate. Quinone + Succinate <=> Hydroquinone + Fumarate (R02164, EC 1.3.5.1). Catalysed by succinate dehydrogenase flavoprotein subunit: SLUN_24670, SLUN_25900; succinate dehydrogenase iron-sulfur subunit: SLUN_24665, SLUN_25895; succinate dehydrogenase cytochrome b subunit: sdhC (SLUN_24680); succinate dehydrogenase membrane anchor subunit: SLUN_24675.
  Pyruvate => Acetyl-CoA. Acetyl-CoA + Formate <=> CoA + Pyruvate (R00212, EC 2.3.1.54). Catalysed by formate C-acetyltransferase: pflB (SLUN_03320), pflB (SLUN_35480).
  Pyruvate => (S)-2-Acetolactate. (S)-2-Acetolactate + CO2 <=> 2 Pyruvate (R00226, EC 2.2.1.6). Catalysed by acetolactate synthase I/II/III large subunit: SLUN_14170, SLUN_27905, SLUN_33480; acetolactate synthase I/III small subunit: SLUN_27910.
  Pyruvate => Acetyl-CoA. 2 Reduced ferredoxin + Acetyl-CoA + CO2 + 2 H+ <=> 2 Oxidized ferredoxin + Pyruvate + CoA (R01196, EC 1.2.7.11). Catalysed by 2-oxoglutarate/2-oxoacid ferredoxin oxidoreductase subunit alpha: SLUN_23560; 2-oxoglutarate/2-oxoacid ferredoxin oxidoreductase subunit beta: SLUN_23555.
  Butanal => Butanoyl-CoA. Butanal + CoA + NAD+ <=> Butanoyl-CoA + NADH + H+ (R01172, EC 1.2.1.10). Catalysed by acetaldehyde dehydrogenase / alcohol dehydrogenase: SLUN_35545.
  Crotonoyl-CoA <=> (S)-3-Hydroxybutanoyl-CoA. (S)-3-Hydroxybutanoyl-CoA <=> Crotonoyl-CoA + H2O (R03026, EC 4.2.1.17). Catalysed by enoyl-CoA hydratase: SLUN_27680; 3-hydroxyacyl-CoA dehydrogenase / enoyl-CoA hydratase / 3-hydroxybutyryl-CoA epimerase: SLUN_33975.
  (S)-3-Hydroxybutanoyl-CoA <=> Acetoacetyl-CoA. (S)-3-Hydroxybutanoyl-CoA + NAD+ <=> Acetoacetyl-CoA + NADH + H+ (R01975, EC 1.1.1.35). Catalysed by 3-hydroxyacyl-CoA dehydrogenase / enoyl-CoA hydratase / 3-hydroxybutyryl-CoA epimerase: SLUN_33975.
  (S)-3-Hydroxybutanoyl-CoA <=> Acetoacetyl-CoA. (S)-3-Hydroxybutanoyl-CoA + NADP+ <=> Acetoacetyl-CoA + NADPH + H+ (R01976, EC 1.1.1.157). Catalysed by 3-hydroxybutyryl-CoA dehydrogenase: SLUN_07315, SLUN_20265, SLUN_27175, SLUN_32585, SLUN_37220.
  (S)-3-Hydroxybutanoyl-CoA <=> (R)-3-Hydroxybutanoyl-CoA (R03276, EC 5.1.2.3). Catalysed by 3-hydroxyacyl-CoA dehydrogenase / enoyl-CoA hydratase / 3-hydroxybutyryl-CoA epimerase: SLUN_33975.
  Crotonoyl-CoA => Butanoyl-CoA. Butanoyl-CoA + NADP+ <=> Crotonoyl-CoA + NADPH + H+ (R09738, EC 1.3.1.86). Catalysed by crotonyl-CoA reductase: ccrA (SLUN_32575).
  Maleic acid <=> Fumarate (R01087, EC 5.2.1.1). Catalysed by maleate isomerase: SLUN_14460.

Modules complete in this genome
  GABA (gamma-Aminobutyrate) shunt (M00027)
